Pentose phosphate pathway in Saccharomonospora cyanea NA 134
Subsystem of EMBL GEMs Saccharomonospora cyanea NA 134, a genome-scale metabolic model of Saccharomonospora cyanea NA 134. It holds 10 reactions and 16 genes.
The model file names no subsystems; reactions are grouped by the subsystem or pathway that their identifiers have in BiGG, VMH, KEGG or MetaCyc, so a group may be only a fragment of its pathway.

1. Glucose 6-phosphate dehydrogenase, EC 1.1.1.49
   D-Glucose 6-phosphate + NADP+ <-> 6-phospho-D-glucono-1,5-lactone + H+ + NADPH  (cytosol)
   Genes: WP_005455736.1

2. 6-phosphogluconolactonase, EC 3.1.1.31
   6-phospho-D-glucono-1,5-lactone + H2O -> 6-Phospho-D-gluconate + H+  (cytosol)
   Genes: WP_005455733.1

3. 6-phosphogluconate dehydratase, EC 4.2.1.12
   6-Phospho-D-gluconate -> 2-Dehydro-3-deoxy-D-gluconate 6-phosphate + H2O  (cytosol)
   Genes: WP_005458305.1

4. 2-dehydro-3-deoxy-phosphogluconate aldolase, EC 4.1.2.55
   2-Dehydro-3-deoxy-D-gluconate 6-phosphate -> Glyceraldehyde 3-phosphate + Pyruvate  (cytosol)
   Genes: WP_005452451.1 or WP_005455260.1 or WP_005458307.1

5. Transaldolase, EC 2.2.1.2
   Glyceraldehyde 3-phosphate + Sedoheptulose 7-phosphate <-> D-Erythrose 4-phosphate + D-Fructose 6-phosphate  (cytosol)
   Genes: WP_043536330.1

6. Transketolase, EC 2.2.1.1
   D-Erythrose 4-phosphate + D-Xylulose 5-phosphate <-> D-Fructose 6-phosphate + Glyceraldehyde 3-phosphate  (cytosol)
   Genes: WP_005455740.1 or WP_043536856.1 or (WP_005459480.1 and WP_005459481.1)

7. Transketolase, EC 2.2.1.1
   Alpha-D-Ribose 5-phosphate + D-Xylulose 5-phosphate <-> Glyceraldehyde 3-phosphate + Sedoheptulose 7-phosphate  (cytosol)
   Genes: WP_005455740.1 or WP_043536856.1 or (WP_005459480.1 and WP_005459481.1)

8. Phosphogluconate dehydrogenase, EC 1.1.1.44
   6-Phospho-D-gluconate + NADP+ -> CO2 + NADPH + D-Ribulose 5-phosphate  (cytosol)
   Genes: WP_005452409.1 or WP_005459997.1

9. Ribulose 5-phosphate 3-epimerase, EC 5.1.3.1
   D-Ribulose 5-phosphate <-> D-Xylulose 5-phosphate  (cytosol)
   Genes: WP_005455680.1

10. Ribose-5-phosphate isomerase, EC 5.3.1.6
   Alpha-D-Ribose 5-phosphate <-> D-Ribulose 5-phosphate  (cytosol)
   Genes: WP_005459184.1 or WP_043537116.1